Organism: Heterotrigona itama. Proteins placed by automatic annotation (unreviewed entries).

Member: glycine hydroxymethyltransferase (EC 2.1.2.1). Genes: MHI_LOCUS458126 (A0A6V7H3R3)
  (6R)-5,10-methylene-5,6,7,8-tetrahydrofolate + glycine + H2O = (6S)-5,6,7,8-tetrahydrofolate + L-serine [RHEA:15481]

Pathway: tetrahydrofolate interconversion (one-carbon metabolism) in Heterotrigona itama.
